Organism: Micromonospora pattaloongensis. Proteins placed by automatic annotation (unreviewed entries).

Member: glycerol-3-phosphate dehydrogenase [NAD(P)(+)] (EC 1.1.1.94); glycerol-3-phosphate dehydrogenase (NAD(+)) (EC 1.1.1.8). Genes: gpsA (SAMN05444365_102636, A0A1H3KU51)
  sn-glycerol 3-phosphate + NAD(+) = dihydroxyacetone phosphate + NADH + H(+) [RHEA:11092]
  sn-glycerol 3-phosphate + NADP(+) = dihydroxyacetone phosphate + NADPH + H(+) [RHEA:11096]

Pathway: glycerophospholipid metabolism (membrane lipid metabolism) in Micromonospora pattaloongensis.
